DUMP biosynthesis in Christiangramia gaetbulicola

Class: Pyrimidine metabolism. Proteins placed by automatic annotation (unreviewed entries).

Sub-pathway: dUMP from dCTP (dUTP route)
Step 2 of 2: dUTP diphosphatase (EC 3.6.1.23). Genes: dut (C8P64_1069, A0A2T6AMM4)
  dUTP + H2O = dUMP + diphosphate + H(+) [RHEA:10248]
